One subsystem of Corynebacterium-Pseudopelargi (paromita98/RECONSTRUCTION-OF-GENOME-SCALE-METABOLIC-MODEL), a genome-scale metabolic model of Corynebacterium pseudopelargi: 9 reactions and 2 genes.

reaction | equation | compartment | EC | gene rule | PMID
sucrose glucohydrolase | H2O + Sucrose → D-Glucose + D-Fructose | cytosol | 3.2.1.26, 3.2.1.48 | NZ_CP033898_1_1523338_1524723 or NZ_CP033898_1_1995361_1993712 | -
Maltodextrin glucosidase (maltotriose) | H2O + Amylotriose → D-Glucose + Maltose | cytosol | 3.2.1.20 | NZ_CP033898_1_1995361_1993712 | -
maltose glucohydrolase | H2O + Maltose → 2 D-Glucose | cytosol | 3.2.1.20 | NZ_CP033898_1_1995361_1993712 | -
Maltodextrin glucosidase (dextrin) | 5 H2O + Dextrin → 6 D-Glucose | cytosol | 3.2.1.20 | NZ_CP033898_1_1995361_1993712 | -
maltose glucohydrolase | H2O + alpha-Maltose → 2 ALPHA-D-GLUCOSE | cytosol | 3.2.1.20 | NZ_CP033898_1_1995361_1993712 | -
maltose glucohydrolase | H2O + beta-Maltose → 2 ALPHA-D-GLUCOSE | cytosol | 3.2.1.20 | NZ_CP033898_1_1995361_1993712 | -
sucrose glucohydrolase | H2O + Sucrose → D-Fructose + beta-D-Glucose | cytosol | 3.2.1.20 | NZ_CP033898_1_1995361_1993712 | -
sucrose glucohydrolase | H2O + Sucrose → D-Fructose + ALPHA-D-GLUCOSE | cytosol | 3.2.1.20 | NZ_CP033898_1_1995361_1993712 | -
maltodextrin glucosidase | 3 H2O + Maltodextrin → 4 D-Glucose | cytosol | 3.2.1.20 | NZ_CP033898_1_1995361_1993712 | -

Subsystem: starch degradation I